Organism: Setaria italica
Source: MapMan bin assignment (PLAZA 5.0)

Genes assigned to this bin (2):
- Seita.1G287700
- Seita.7G226200

MapMan bin: Multi-process regulation > TOR (Target Of Rapamycin) signalling > protein kinase (YAK1)
Identifier: 27.10.3
Parent bin: Multi-process regulation > TOR (Target Of Rapamycin) signalling
